Organism: Chara braunii
Source: MapMan bin assignment (PLAZA 5.0)

Genes assigned to this bin (3):
- CBR_g21218
- CBR_g3706
- CBR_g29648

MapMan bin: Protein homeostasis > ubiquitin-proteasome system > ubiquitin-fold protein conjugation > ubiquitin conjugation (ubiquitylation) > polyubiquitination > ligating E3 protein (RGLG)
Identifier: 19.2.2.1.5.2
Parent bin: Protein homeostasis > ubiquitin-proteasome system > ubiquitin-fold protein conjugation > ubiquitin conjugation (ubiquitylation) > polyubiquitination
